Organism: Streptomyces sedi. Proteins placed by automatic annotation (unreviewed entries).

Sub-pathway: malonyl-CoA from acetyl-CoA
Step 1 of 1: acetyl-CoA carboxytransferase (EC 2.1.3.15). Genes: FH715_21900 (A0A5C4UU43)
  N(6)-carboxybiotinyl-L-lysyl-[protein] + acetyl-CoA = N(6)-biotinyl-L-lysyl-[protein] + malonyl-CoA [RHEA:54728]

Pathway: malonyl-CoA biosynthesis (lipid metabolism) in Streptomyces sedi.
